Organism: Hordeum vulgare
Source: MapMan bin assignment (PLAZA 5.0)

Genes assigned to this bin (1):
- Horvu_MOREX_3H01G081800

MapMan bin: Coenzyme metabolism > NAD/NADP biosynthesis > NAD synthase
Identifier: 7.9.4
Parent bin: Coenzyme metabolism > NAD/NADP biosynthesis
